Organism: Ostreococcus tauri
Source: PlantRegMap
Method: promoter scan with the factor's binding motif, no further support

Genes with the motif in their promoter (162):
0100010530 fgenesh1_pg.C_Chr_01.0001000021 estExt_gwp_GeneWisePlus.C_Chr_09.00010041 0800010098 fgenesh1_pg.C_Chr_07.0001000297 estExt_gwp_GeneWisePlus.C_Chr_04.00010495 0200010722 e_gw1.11.00.310.1 e_gw1.02.00.156.1 0000160001 estExt_gwp_GeneWisePlus.C_Chr_02.00010414 fgenesh1_pg.C_Chr_02.0001000307 0500010481 1400010114 1700010241 0100010636 e_gw1.11.00.139.1 gw1.07.00.319.1 0200010391 estExt_gwp_GeneWisePlus.C_Chr_05.00010071 1400010264 0400010347 0800010404 1700010075 0500010193
1200010324 e_gw1.16.00.234.1 estExt_fgenesh1_pg.C_Chr_02.00010092 e_gw1.03.00.156.1 0100010352 0700010158 1300010264 e_gw1.07.00.3.1 1500010261 0700010350 estExt_fgenesh1_pg.C_Chr_02.00010322 estExt_gwp_GeneWisePlus.C_Chr_02.00010006 e_gw1.06.00.31.1 e_gw1.09.00.225.1 0200010425 fgenesh1_pg.C_Chr_01.0001000333 0800010408 e_gw1.12.00.107.1 gw1.08.00.212.1 0300010594 e_gw1.12.00.267.1 0600010034 0300010583 estExt_gwp_GeneWisePlus.C_Chr_02.00010475 estExt_fgenesh1_pg.C_Chr_02.00010121
1300010265 e_gw1.16.00.203.1 1100010314 1300010178 0100010214 0400010566 0200010318 fgenesh1_pm.C_Chr_05.0001000060 1900010085 0100010063 e_gw1.13.00.112.1 fgenesh1_pg.C_Chr_19.0001000028 1100010130 0200010161 1900010068 1400010326 gw1.08.00.8.1 gw1.04.00.188.1 gw1.13.00.288.1 0200010247 estExt_fgenesh1_pm.C_Chr_02.00010008 gw1.02.00.435.1 fgenesh1_pm.C_Chr_15.0001000020 e_gw1.12.00.278.1 1000010324
0200010447 1700010076 fgenesh1_pg.C_Chr_19.0001000005 estExt_gwp_GeneWisePlus.C_Chr_02.00010291 fgenesh1_pg.C_Chr_03.0001000006 1300010291 0000100001 0200010079 gw1.03.00.361.1 e_gw1.09.00.461.1 estExt_gwp_GeneWisePlus.C_Chr_11.00010040 0300010596 0100010215 0300010228 gw1.07.00.81.1 0100010372 2000010004 estExt_fgenesh1_pm.C_Chr_11.00010045 fgenesh1_pg.C_Chr_04.0001000361 1700010155 1600010311 fgenesh1_pg.C_Chr_04.0001000311 gw1.17.00.38.1 gw1.01.00.587.1 e_gw1.06.00.93.1
e_gw1.20.00.27.1 0200010721 gw1.03.00.205.1 0300010446 0200010481 0800010212 0600010090 1300010012 e_gw1.13.00.207.1 estExt_gwp_GeneWisePlus.C_Chr_03.00010335 fgenesh1_pg.C_Chr_02.0001000254 estExt_fgenesh1_pm.C_Chr_13.00010026 1600010114 0200010276 0300010600 estExt_fgenesh1_pg.C_Chr_04.00010195 gw1.01.00.515.1 0900010385 fgenesh1_pg.C_Chr_03.0001000207 estExt_gwp_GeneWisePlus.C_Chr_02.00010213 0200010392 0200010423 estExt_fgenesh1_pg.C_Chr_07.00010132 1100010315 e_gw1.10.00.120.1
gw1.02.00.554.1 0300010586 fgenesh1_pg.C_Chr_06.0001000225 estExt_genewise1.C_Chr_05.00010081 1900010034 e_gw1.05.00.307.1 e_gw1.16.00.110.1 0300010576 e_gw1.13.00.318.1 0700010343 1900010057 gw1.13.00.103.1 0100010371 0200010441 e_gw1.03.00.228.1 fgenesh1_pg.C_Chr_01.0001000048 e_gw1.04.00.84.1 e_gw1.07.00.31.1 0500010446 1200010035 e_gw1.03.00.327.1 fgenesh1_pg.C_Chr_06.0001000295 0600010286 estExt_gwp_GeneWisePlus.C_Chr_02.00010172 estExt_fgenesh1_pg.C_Chr_03.00010018
gw1.09.00.194.1 estExt_fgenesh1_pg.C_Chr_07.00010219 0600010340 0500010111 0500010081 1300010309 e_gw1.15.00.315.1 1500010168 e_gw1.15.00.92.1 0100010184 0400010377 0700010165

Regulon: e_gw1.13.00.306.1 targets
